Organism: Mycetomoellerius zeteki. Proteins placed by automatic annotation (unreviewed entries).

Member: cytochrome-c oxidase (EC 7.1.1.9). Genes: ALC60_14423 (A0A151WFE0), ALC60_10341 (A0A151WRY7), ALC60_06944 (A0A151X1L4), ALC60_05458 (A0A151X5G3)
  4 Fe(II)-[cytochrome c] + O2 + 8 H(+)(in) = 4 Fe(III)-[cytochrome c] + 2 H2O + 4 H(+)(out) [RHEA:11436]
Other members. Genes: ALC60_14277 (A0A151WFY2), ALC60_13114 (A0A151WJ21), ALC60_10848 (A0A151WQI9), ALC60_01685 (A0A151XGD2)

Pathway: oxidative phosphorylation (energy metabolism) in Mycetomoellerius zeteki.
